Organism: Opisthocomus hoazin. Proteins placed by automatic annotation (unreviewed entries).

Member: L-serine-phosphatidylethanolamine phosphatidyltransferase (EC 2.7.8.29). Genes: N306_02213 (A0A091WP29)
  a 1,2-diacyl-sn-glycero-3-phosphoethanolamine + L-serine = a 1,2-diacyl-sn-glycero-3-phospho-L-serine + ethanolamine [RHEA:27606]
  1-octadecanoyl-2-(5Z,8Z,11Z,14Z)-eicosatetraenoyl-sn-glycero-3-phosphoethanolamine + L-serine = 1-octadecanoyl-2-(5Z,8Z,11Z,14Z)-eicosatetraenoyl-sn-glycero-3-phosphoserine + ethanolamine [RHEA:41500]
  1-hexadecanoyl-2-(9Z-octadecenoyl)-sn-glycero-3-phosphoethanolamine + L-serine = 1-hexadecanoyl-2-(9Z-octadecenoyl)-sn-glycero-3-phospho-L-serine + ethanolamine [RHEA:41484]
  1-(1Z-octadecenyl)-2-(9Z-octadecenoyl)-sn-glycero-3-phosphoethanolamine + L-serine = 1-(1Z-octadecenyl)-2-(9Z-octadecenoyl)-sn-glycero-3-phospho-L-serine + ethanolamine [RHEA:41600]
  1-octadecanoyl-2-(9Z-octadecenoyl)-sn-glycero-3-phosphoethanolamine + L-serine = 1-octadecanoyl-2-(9Z-octadecenoyl)-sn-glycero-3-phospho-L-serine + ethanolamine [RHEA:40795]
  1-hexadecanoyl-2-(4Z,7Z,10Z,13Z,16Z,19Z-docosahexaenoyl)-sn-glycero-3-phosphoethanolamine + L-serine = 1-hexadecanoyl-2-(4Z,7Z,10Z,13Z,16Z,19Z-docosahexaenoyl)-sn-glycero-3-phosphoserine + ethanolamine [RHEA:41488]
  1-(1Z-octadecenyl)-2-(4Z,7Z,10Z,13Z,16Z,19Z-docosahexaenoyl)-sn-glycero-3-phosphoethanolamine + L-serine = 1-(1Z-octadecenyl)-2-(4Z,7Z,10Z,13Z,16Z,19Z-docosahexaenoyl)-sn-glycero-3-phospho-L-serine + ethanolamine [RHEA:41496]
  1-(1Z-octadecenyl)-2-(5Z,8Z,11Z,14Z- eicosatetraenoyl)-sn-glycero-3-phosphoethanolamine + L-serine = 1-(1Z-octadecenyl)-2-(5Z,8Z,11Z,14Z-eicosatetraenoyl)-sn-glycero-3-phospho-L-serine + ethanolamine [RHEA:41604]
  1-octadecanoyl-2-(4Z,7Z,10Z,13Z,16Z,19Z-docosahexaenoyl)-sn-glycero-3-phosphoethanolamine + L-serine = 1-octadecanoyl-2-(4Z,7Z,10Z,13Z,16Z,19Z-docosahexaenoyl)-sn-glycero-3-phosphoserine + ethanolamine [RHEA:41492]
Member: L-serine-phosphatidylethanolamine phosphatidyltransferase (EC 2.7.8.29). Genes: N306_08886 (A0A091WQ51)
  a 1,2-diacyl-sn-glycero-3-phosphoethanolamine + L-serine = a 1,2-diacyl-sn-glycero-3-phospho-L-serine + ethanolamine [RHEA:27606]
  a 1,2-diacyl-sn-glycero-3-phosphocholine + L-serine = a 1,2-diacyl-sn-glycero-3-phospho-L-serine + choline [RHEA:45088]

Pathway: phosphatidylserine biosynthesis (phospholipid metabolism) in Opisthocomus hoazin.
